Protoheme biosynthesis in Tessaracoccus bendigoensis DSM 12906

Class: Porphyrin-containing compound metabolism. Proteins placed by automatic annotation (unreviewed entries).

Member: coproporphyrin ferrochelatase (EC 4.99.1.9). Genes: SAMN02745244_03500 (A0A1M6MYW7)
  Fe-coproporphyrin III + 2 H(+) = coproporphyrin III + Fe(2+) [RHEA:49572]
